Chorismate biosynthesis in Mycolicibacterium bacteremicum

Class: Metabolic intermediate biosynthesis. Proteins placed by automatic annotation (unreviewed entries).

Sub-pathway: chorismate from D-erythrose 4-phosphate and phosphoenolpyruvate
Step 1 of 7: 3-deoxy-7-phosphoheptulonate synthase (EC 2.5.1.54). Genes: BST17_16505 (A0A1W9YVG7), BST17_04320 (A0A1W9Z1R3)
  D-erythrose 4-phosphate + phosphoenolpyruvate + H2O = 7-phospho-2-dehydro-3-deoxy-D-arabino-heptonate + phosphate [RHEA:14717]
Step 2 of 7: 3-dehydroquinate synthase (EC 4.2.3.4). Genes: aroB (BST17_17775, A0A1W9YVD8)
  7-phospho-2-dehydro-3-deoxy-D-arabino-heptonate = 3-dehydroquinate + phosphate [RHEA:21968]
Step 3 of 7: 3-dehydroquinate dehydratase (EC 4.2.1.10). Genes: aroQ (BST17_09335, A0A1W9YZ95)
  3-dehydroquinate = 3-dehydroshikimate + H2O [RHEA:21096]
Step 5 of 7: shikimate kinase (EC 2.7.1.71). Genes: aroK (BST17_17770, A0A1W9YUQ1)
  shikimate + ATP = 3-phosphoshikimate + ADP + H(+) [RHEA:13121]
Step 6 of 7: 3-phosphoshikimate 1-carboxyvinyltransferase (EC 2.5.1.19). Genes: aroA (BST17_09425, A0A1W9Z069)
  3-phosphoshikimate + phosphoenolpyruvate = 5-O-(1-carboxyvinyl)-3-phosphoshikimate + phosphate [RHEA:21256]
Step 7 of 7: chorismate synthase (EC 4.2.3.5). Genes: aroC (BST17_17765, A0A1W9YUY8)
  5-O-(1-carboxyvinyl)-3-phosphoshikimate = chorismate + phosphate [RHEA:21020]
